One subsystem of AGORA2 Bifidobacterium adolescentis ERR2230053, a genome-scale metabolic model of Bifidobacterium adolescentis ERR2230053, version 2.01: 21 reactions and 33 genes.

reaction | equation | compartment | EC | gene rule | PMID
6-phospho-beta-glucosidase | H2O + Salicin 6-phosphate -> 2-(Hydroxymethyl)phenol + D-Glucose 6-phosphate | cytosol | 3.2.1.86 | - | -
alpha-D-Glucose 6-phosphate ketol-isomerase | D-Glucose 6-phosphate <-> beta-D-glucose 6-phosphate | cytosol | 5.3.1.9 | ERR2230053.contigs.RAST.CDS.1896 or ERR2230053.contigs.RAST.CDS.3220 | -
beta-D-Glucose 6-phosphate ketol-isomerase | beta-D-glucose 6-phosphate <-> D-Fructose 6-phosphate | cytosol | 5.3.1.9 | ERR2230053.contigs.RAST.CDS.1896 or ERR2230053.contigs.RAST.CDS.3220 | -
Phosphofructokinase | ATP + D-Fructose 6-phosphate -> ADP + D-Fructose 1,6-bisphosphate + H+ | cytosol | 2.7.1.11 | - | -
Fructose-Bisphosphate Aldolase | D-Fructose 1,6-bisphosphate <-> Dihydroxyacetone phosphate + Glyceraldehyde 3-phosphate | cytosol | 4.1.2.13 | ERR2230053.contigs.RAST.CDS.870 or ERR2230053.contigs.RAST.CDS.3411 or ERR2230053.contigs.RAST.CDS.93 | -
Triose-Phosphate Isomerase | Dihydroxyacetone phosphate <-> Glyceraldehyde 3-phosphate | cytosol | 5.3.1.1 | ERR2230053.contigs.RAST.CDS.2289 | -
Glyceraldehyde-3-Phosphate Dehydrogenase | Glyceraldehyde 3-phosphate + NAD+ + phosphate <-> 3-Phospho-D-glyceroyl phosphate + H+ + NADH | cytosol | 1.2.1.12, 1.2.1.59 | ERR2230053.contigs.RAST.CDS.2450 or ERR2230053.contigs.RAST.CDS.2642 | -
Acylphosphatase | 3-Phospho-D-glyceroyl phosphate + H2O -> 3-Phospho-D-glycerate + H+ + phosphate | cytosol | 3.6.1.7 | ERR2230053.contigs.RAST.CDS.418 | -
Phosphoglycerate Kinase | 3-Phospho-D-glycerate + ATP <-> 3-Phospho-D-glyceroyl phosphate + ADP | cytosol | 2.7.2.3 | ERR2230053.contigs.RAST.CDS.2290 | -
Phosphoglycerate Mutase | D-Glycerate 2-phosphate <-> 3-Phospho-D-glycerate | cytosol | 5.4.2.1, 5.4.2.11, 5.4.2.12 | ERR2230053.contigs.RAST.CDS.3074 or ERR2230053.contigs.RAST.CDS.209 or ERR2230053.contigs.RAST.CDS.262 | -
Glucose-6-Phosphate Isomerase | D-Glucose 6-phosphate <-> D-Fructose 6-phosphate | cytosol | 5.3.1.9 | ERR2230053.contigs.RAST.CDS.1896 or ERR2230053.contigs.RAST.CDS.3220 | -
Phosphoglucomutase | D-Glucose 1-phosphate <-> D-Glucose 6-phosphate | cytosol | 5.4.2.2, 5.4.2.5, 5.4.2.8 | ERR2230053.contigs.RAST.CDS.969 or ERR2230053.contigs.RAST.CDS.1554 or ERR2230053.contigs.RAST.CDS.3087 or ERR2230053.contigs.RAST.CDS.2107 | -
alcohol dehydrogenase (ethanol) | Ethanol + NAD+ <-> Acetaldehyde + H+ + NADH | cytosol | 1.1.1.1, 1.1.1.71 | ERR2230053.contigs.RAST.CDS.1875 or ERR2230053.contigs.RAST.CDS.2787 or ERR2230053.contigs.RAST.CDS.3133 | -
Aldehyde Dehydrogenase (Acetaldehyde, NAD) | Acetaldehyde + H2O + NAD+ -> Acetate + 2 H+ + NADH | cytosol | 1.2.1.3, 1.2.1.5 | ERR2230053.contigs.RAST.CDS.272 or ERR2230053.contigs.RAST.CDS.1502 | -
Enolase | D-Glycerate 2-phosphate <-> H2O + Phosphoenolpyruvate | cytosol | 4.2.1.11 | ERR2230053.contigs.RAST.CDS.2088 | -
Pyruvate Kinase | ADP + H+ + Phosphoenolpyruvate -> ATP + Pyruvate | cytosol | 2.7.1.40 | ERR2230053.contigs.RAST.CDS.2122 or ERR2230053.contigs.RAST.CDS.298 | -
L-Lactate Dehydrogenase | L-lactate + NAD+ <-> H+ + NADH + Pyruvate | cytosol | 1.1.1.27 | ERR2230053.contigs.RAST.CDS.2604 or ERR2230053.contigs.RAST.CDS.973 | -
glucose-1-phosphate adenylyltransferase | ATP + D-Glucose 1-phosphate + H+ -> ADP alpha-D-glucoside(2-) + Diphosphate | cytosol | 2.7.7.27 | (ERR2230053.contigs.RAST.CDS.1254 or ERR2230053.contigs.RAST.CDS.250 or ERR2230053.contigs.RAST.CDS.2164) and unknown gene | -
Hexokinase (D-Glucose:ATP) | ATP + D-glucose -> ADP + D-Glucose 6-phosphate + H+ | cytosol | 2.7.1.1, 2.7.1.2 | - | -
pyruvate dehydrogenase (dihydrolipoamide dehydrogenase) | dihydrolipoamide + NAD+ -> H+ + lipoamide + NADH | cytosol | 1.8.1.4 | ERR2230053.contigs.RAST.CDS.658 or ERR2230053.contigs.RAST.CDS.2400 or ERR2230053.contigs.RAST.CDS.1557 | -
D-Glyceraldehyde:NAD+ Oxidoreductase Ec:1.2.1.3 | D-Glyceraldehyde + H2O + NAD+ <-> D-glycerate + 2 H+ + NADH | cytosol | 1.2.1.3 | ERR2230053.contigs.RAST.CDS.1502 or ERR2230053.contigs.RAST.CDS.272 | -

Subsystem: Glycolysis/gluconeogenesis